RNA processing > organelle machinery > plastidial mRNA stabilisation > ribonucleoprotein (CP33a)
Punica granatum, MapMan bin assignment (PLAZA 5.0)

Identifier: 16.11.2.3
Parent bin: RNA processing > organelle machinery > plastidial mRNA stabilisation

Genes assigned to this bin (1):
- PGR004G2593
